Clusters of the STRING functional association network
Organism: [Clostridium] scindens ATCC 35704
Each line gives the genes, then the name.

EDS08590.1, EDS07799.1, prkC_2, EDS07766.1, EDS07768.1, EDS07338.1, yccF, EDS06916.1, EDS06381.1, EDS06382.1, EDS06383.1, EDS06385.1, EDS06127.1, EDS05908.1, EDS05863.1, EDS05553.1 -> Mixed, incl. Transposase activity, and Cyclase activity
EDS07799.1, EDS06916.1, EDS06381.1, EDS06382.1, EDS06383.1, EDS06385.1, EDS06127.1, EDS05908.1, EDS05863.1, EDS05553.1 -> Transposase activity, and Cyclase activity
EDS06381.1, EDS06382.1, EDS06383.1, EDS06385.1, EDS05553.1 -> Mixed, incl. Cyclase activity, and NAD-dependent epimerase/dehydratase
prkC_2, EDS07766.1, EDS07768.1, EDS07338.1, yccF -> Mixed, incl. Protein kinase domain
EDS08403.1, EDS08404.1, EDS08405.1, EDS08406.1, EDS06719.1, rdgB, RlmL, EDS06722.1, EDS05563.1, EDS05333.1, EDS05334.1, yfcE -> Mixed, incl. YibE/F-like, and Phosphodiesterase MJ0936/Vps29
EDS06719.1, rdgB, RlmL, EDS06722.1, EDS05333.1, EDS05334.1, yfcE -> Mixed, incl. Phosphodiesterase MJ0936/Vps29, and THUMP domain
EDS08403.1, EDS08404.1, EDS08405.1, EDS08406.1, EDS05563.1 -> YibE/F-like, and Chloramphenicol acetyltransferase
EDS06936.1, EDS06937.1, recF, gyrB, gyrA -> DNA topoisomerase, type IIA-like domain superfamily, and RecF/RecN/SMC N terminal domain
EDS08329.1, EDS08330.1, yycJ, YhdN_2, EDS08335.1, EDS08337.1, EDS07630.1, EDS07453.1, XerC_5, agcS-2, EDS07456.1, EDS07457.1, glnQ_2, EDS07461.1, mepA_3, EDS07463.1, EDS07571.1, EDS07572.1, EDS07431.1, EDS04931.1, EDS04932.1, YtrA_1, EDS04938.1, EDS04939.1 -> Mixed, incl. Alditol metabolic process, and Aldo/keto reductase family
EDS08329.1, EDS08330.1, yycJ, YhdN_2, EDS08335.1, EDS08337.1, EDS07630.1, EDS07453.1, XerC_5, agcS-2, EDS07456.1, EDS07457.1, glnQ_2, EDS07461.1, mepA_3, EDS07463.1, EDS07571.1, EDS07572.1, EDS07431.1 -> Mixed, incl. Alditol metabolic process, and Aldo/keto reductase family
EDS08329.1, EDS08330.1, yycJ, YhdN_2, EDS08335.1, EDS08337.1, EDS07630.1, EDS07571.1, EDS07572.1, EDS07431.1 -> Mixed, incl. DegV, and DhaL domain
EDS08330.1, yycJ, YhdN_2, EDS08335.1, EDS08337.1 -> Mixed, incl. Aldo/keto reductase family, and tRNA 3-end processing
EDS08329.1, EDS07630.1, EDS07571.1, EDS07572.1, EDS07431.1 -> DegV, and DhaL domain
agcS-2, EDS07456.1, EDS07457.1, glnQ_2, EDS07461.1, mepA_3, EDS07463.1 -> Mixed, incl. Multidrug and toxic compound extrusion MepA-like, and Alanine transport
EDS04931.1, EDS04932.1, YtrA_1, EDS04938.1, EDS04939.1 -> Mixed, incl. RpiR-like, SIS domain, and Helix_turn_helix gluconate operon transcriptional repressor
EDS07760.1, EDS07761.1, cls, ycjU, EDS06335.1, clsA_2, lacA, EDS05046.1, EDS05047.1, EDS05049.1, ClsA_1, EDS05055.1, EDS04846.1 -> Mixed, incl. Phospholipase D-like domain, and HAD hydrolase, subfamily IA
EDS07760.1, EDS07761.1, cls, clsA_2, ClsA_1 -> Phospholipase D-like domain
lacA, EDS05046.1, EDS05047.1, EDS05049.1, EDS05055.1 -> Mixed, incl. Beta-lactamase, and Maltose acetyltransferase
appA_2, DppB_2, OppC_2, oppD_2, oppF_2, EDS07173.1, ytrB_2, ytrA_2, OppF_4, oppD_4, gsiD, DppB_4, appA_4, rbn_2, HexR_1, yjjG, EDS07185.1, fucA_4, yoaC, pdxB-4, EDS07189.1, MtnA, mtnK, nhaC-3, EDS06670.1, oppF_1, oppD_1, oppC_1, dppB_1, AppA_1, appA_3, dppB_3, dppC, EDS06137.1, ddpF, EDS06139.1, EDS06140.1, EDS06141.1, EDS06142.1, CpdA_1, EDS06144.1, EDS06145.1, EDS06146.1, EDS06147.1, EDS05181.1, EDS05182.1, EDS05183.1, EDS05184.1, oppF_3, oppD_3, OppC_3, nikB, dppA, noxE, EDS05191.1, EDS05192.1 -> Mixed, incl. Quorum sensing, and Cysteine and methionine metabolism
appA_2, DppB_2, OppC_2, oppD_2, oppF_2, EDS07173.1, ytrB_2, ytrA_2, OppF_4, oppD_4, gsiD, DppB_4, appA_4, rbn_2, HexR_1, yjjG, EDS07185.1, fucA_4, yoaC, pdxB-4, EDS07189.1, MtnA, mtnK, nhaC-3, EDS06670.1, oppF_1, oppD_1, oppC_1, dppB_1, AppA_1, appA_3, dppB_3, dppC, EDS06137.1, ddpF, EDS05181.1, EDS05182.1, EDS05183.1, EDS05184.1, oppF_3, oppD_3, OppC_3, nikB, dppA, noxE, EDS05191.1, EDS05192.1 -> Mixed, incl. Quorum sensing, and Pentose catabolic process
appA_2, DppB_2, OppC_2, oppD_2, oppF_2, EDS07173.1, ytrB_2, ytrA_2, OppF_4, oppD_4, gsiD, DppB_4, appA_4, rbn_2, HexR_1, yjjG, EDS07185.1, fucA_4, yoaC, pdxB-4, EDS07189.1, MtnA, mtnK, nhaC-3, oppF_1, oppD_1, oppC_1, dppB_1, AppA_1, appA_3, dppB_3, dppC, EDS06137.1, ddpF, oppF_3, oppD_3, OppC_3, nikB, dppA -> Quorum sensing, and Pentose catabolic process
appA_2, DppB_2, OppC_2, oppD_2, oppF_2, OppF_4, oppD_4, gsiD, DppB_4, appA_4, oppF_1, oppD_1, oppC_1, dppB_1, AppA_1, appA_3, dppB_3, dppC, EDS06137.1, ddpF, oppF_3, oppD_3, OppC_3, nikB, dppA -> Nickel cation transmembrane transporter activity, and Oligopeptide/dipeptide ABC transporter, C-terminal
appA_2, DppB_2, OppC_2, oppD_2, oppF_2, OppF_4, oppD_4, gsiD, DppB_4, appA_4, oppF_1, oppD_1, oppC_1, dppB_1, AppA_1, oppF_3, oppD_3, OppC_3, nikB, dppA -> Oligopeptide/dipeptide ABC transporter, C-terminal, and Nickel cation transmembrane transporter activity
appA_2, DppB_2, OppC_2, oppD_2, oppF_2, oppF_1, oppD_1, oppC_1, dppB_1, AppA_1, oppF_3, oppD_3, OppC_3, nikB, dppA -> Oligopeptide/dipeptide ABC transporter, C-terminal, and Nickel cation transmembrane transporter activity
oppF_1, oppD_1, oppC_1, dppB_1, AppA_1, oppF_3, oppD_3, OppC_3, nikB, dppA -> Oligopeptide/dipeptide ABC transporter, C-terminal, and Nickel cation transmembrane transporter activity
oppF_3, oppD_3, OppC_3, nikB, dppA -> Oligopeptide/dipeptide transporter, C-terminal region, and N-terminal TM domain of oligopeptide transport permease C
oppF_1, oppD_1, oppC_1, dppB_1, AppA_1 -> Oligopeptide/dipeptide ABC transporter, C-terminal, and N-terminal TM domain of oligopeptide transport permease C
appA_2, DppB_2, OppC_2, oppD_2, oppF_2 -> Oligopeptide/dipeptide transporter, C-terminal region, and N-terminal TM domain of oligopeptide transport permease C
OppF_4, oppD_4, gsiD, DppB_4, appA_4 -> Oligopeptide/dipeptide transporter, C-terminal region, and Nickel cation transmembrane transporter activity
appA_3, dppB_3, dppC, EDS06137.1, ddpF -> Nickel cation transmembrane transporter activity, and Solute-binding protein family 5
EDS07173.1, ytrB_2, ytrA_2, rbn_2, HexR_1, yjjG, EDS07185.1, fucA_4, yoaC, pdxB-4, EDS07189.1, MtnA, mtnK, nhaC-3 -> Mixed, incl. Pentose catabolic process, and Amino acid salvage
fucA_4, yoaC, pdxB-4, MtnA, mtnK -> Amino acid salvage, and Pentose catabolic process
EDS07173.1, ytrB_2, ytrA_2, rbn_2, HexR_1, yjjG, EDS07185.1 -> Mixed, incl. ABC-2 membrane transporter-like, and tRNA 3-end processing
EDS08822.1, spoIIIE, EDS06922.1, parB, soj -> Mixed, incl. Chromosome partition, and ParB-like nuclease domain
EDS06670.1, EDS05181.1, EDS05182.1, EDS05183.1, EDS05184.1 -> Mixed, incl. Macro domain-like, and Protein deacylation
CpdA_1, EDS06144.1, EDS06145.1, EDS06146.1, EDS06147.1 -> Mixed, incl. Invasin/intimin cell-adhesion fragments, and Serine-type endopeptidase activity
artM, tcyB_2, glnH, tcyC, tcyB_1, fliY, ubiB, EDS07155.1, DgkA, EDS07158.1, EDS06565.1, glnQ_1, artQ, artP, uppP, ycsE, EDS06571.1, sleB_1, EDS06237.1, EDS06238.1, EDS06239.1, EDS05953.1, EDS05954.1, EDS05910.1, EDS05911.1, yxeO_1, yxeN, yxeM, EDS05780.1, EDS05781.1, EDS05391.1, EDS05392.1, EDS05466.1, yxeO_2, EDS05265.1 -> Mixed, incl. Amino acid transport, and Ligand-gated channel activity
artM, tcyB_2, glnH, tcyC, tcyB_1, fliY, glnQ_1, artQ, artP, EDS06237.1, EDS06238.1, EDS06239.1, EDS05953.1, EDS05954.1, EDS05910.1, EDS05911.1, yxeO_1, yxeN, yxeM, EDS05780.1, EDS05781.1, EDS05391.1, EDS05392.1, EDS05466.1, yxeO_2 -> Mixed, incl. Amino acid transport, and Ligand-gated channel activity
artM, tcyB_2, glnH, tcyC, tcyB_1, fliY, glnQ_1, artQ, artP, EDS05910.1, EDS05911.1, yxeO_1, yxeN, yxeM, EDS05780.1, EDS05781.1, EDS05391.1, EDS05392.1, EDS05466.1, yxeO_2 -> Amino acid transport, and Ligand-gated channel activity
artM, tcyB_2, glnH, tcyC, tcyB_1, fliY, glnQ_1, artQ, artP, yxeO_1, yxeN, yxeM, EDS05466.1, yxeO_2 -> ABC transporter membrane protein permease protein ArtM/GltK/GlnP/TcyL/YhdX-like, and Ligand-gated channel activity
